Path2Models BMID000000140283: Ascorbate and aldarate metabolism
Organism: Listeria ivanovii (strain ATCC BAA-678 / PAM 55)
1 reaction and 2 genes.
The model assigns no subsystems; reactions are grouped by the KEGG pathway of their KEGG reaction, so a group may be only a fragment of its pathway. Arrows are two-way because the pipeline did not curate directions.

1. R07671, EC 2.7.1.69
   ascorbate + Protein N(pi)-phospho-L-histidine <-> Protein histidine + L-ascorbate-6-phosphate  (intracellular)
   Genes: LIV_2560 or LIV_2561
   KEGG R07671